Fatty acid beta-oxidation in Halovulum dunhuangense

Class: Lipid metabolism. Proteins placed by automatic annotation (unreviewed entries).

Member: 3-hydroxyacyl-CoA dehydrogenase (EC 1.1.1.35). Genes: HMH01_12175 (A0A849L4K9)
  a (3S)-3-hydroxyacyl-CoA + NAD(+) = a 3-oxoacyl-CoA + NADH + H(+) [RHEA:22432]
